Pantothenate and CoA biosynthesis - Ostreococcus tauri
KEGG pathway ota00770
Organism: Ostreococcus tauri (Eukaryotes > Plants > Green algae > Mamiellophyceae)
Projected from a reference pathway through KEGG orthologs, so not all of it need apply to this organism.
Class: Metabolism > Metabolism of cofactors and vitamins

## Pantothenate biosynthesis, valine/L-aspartate => pantothenate (module M00119, partly present)
1) L-Valine <=> 3-Methyl-2-oxobutanoic acid. L-Valine + 2-Oxoglutarate <=> 3-Methyl-2-oxobutanoic acid + L-Glutamate (R01214, EC 2.6.1.42). Catalysed by branched-chain amino acid aminotransferase: OT_ostta08g02240, OT_ostta04g04750.
2) 3-Methyl-2-oxobutanoic acid => 2-Dehydropantoate. 5,10-Methylenetetrahydrofolate + 3-Methyl-2-oxobutanoic acid + H2O <=> Tetrahydrofolate + 2-Dehydropantoate (R01226, EC 2.1.2.11). Catalysed by 3-methyl-2-oxobutanoate hydroxymethyltransferase: OT_ostta02g02520.
3) 2-Dehydropantoate <=> (R)-Pantoate. Reaction R02472. No gene is listed for this step.
4) New starting compound: L-Aspartate => beta-Alanine. Reaction R00489. No gene is listed for this step.
5) (R)-Pantoate + beta-Alanine => Pantothenate. ATP + (R)-Pantoate + beta-Alanine <=> AMP + Diphosphate + Pantothenate (R02473, EC 6.3.2.1). Catalysed by pantoate--beta-alanine ligase: OT_ostta09g02630.

## Further reactions
(R)-4'-Phosphopantothenoyl-L-cysteine => Pantetheine 4'-phosphate. (R)-4'-Phosphopantothenoyl-L-cysteine <=> Pantetheine 4'-phosphate + CO2 (R03269, EC 4.1.1.36). Catalysed by phosphopantothenoylcysteine decarboxylase: OT_ostta04g01600.
Pantetheine 4'-phosphate <=> Dephospho-CoA. ATP + Pantetheine 4'-phosphate <=> Diphosphate + Dephospho-CoA (R03035, EC 2.7.7.3). Catalysed by pantetheine-phosphate adenylyltransferase: OT_ostta16g01150.
D-4'-Phosphopantothenate => (R)-4'-Phosphopantothenoyl-L-cysteine. ATP + D-4'-Phosphopantothenate + L-Cysteine <=> AMP + Diphosphate + (R)-4'-Phosphopantothenoyl-L-cysteine (R04230, EC 6.3.2.51). Catalysed by phosphopantothenate---cysteine ligase (ATP): OT_ostta01g00390.
3-Aminopropanal => beta-Alanine. 3-Aminopropanal + NAD+ + H2O <=> beta-Alanine + NADH + H+ (R00904, EC 1.2.1.3). Catalysed by aldehyde dehydrogenase (NAD+): OT_ostta01g04230.
CoA + Apo-[acyl-carrier protein] => Acyl-carrier protein + Adenosine 3',5'-bisphosphate. CoA + Apo-[acyl-carrier protein] <=> Adenosine 3',5'-bisphosphate + Acyl-carrier protein (R01625, EC 2.7.8.-). Catalysed by 4'-phosphopantetheinyl transferase: OT_ostta08g01780, OT_ostta11g01280.
Pyruvate => (S)-2-Acetolactate. (S)-2-Acetolactate + CO2 <=> 2 Pyruvate (R00226, EC 2.2.1.6). Catalysed by acetolactate synthase I/II/III large subunit: OT_ostta14g00820, OT_ostta16g02080; acetolactate synthase I/III small subunit: OT_ostta11g00540.
(S)-2-Acetolactate => (R)-2,3-Dihydroxy-3-methylbutanoate. (R)-2,3-Dihydroxy-3-methylbutanoate + NADP+ <=> (S)-2-Acetolactate + NADPH + H+ (R04439, EC 1.1.1.86). Catalysed by ketol-acid reductoisomerase: OT_ostta03g02470.
(R)-2,3-Dihydroxy-3-methylbutanoate => 3-Methyl-2-oxobutanoic acid. (R)-2,3-Dihydroxy-3-methylbutanoate <=> 3-Methyl-2-oxobutanoic acid + H2O (R04441, EC 4.2.1.9). Catalysed by dihydroxy-acid dehydratase: OT_ostta03g03860.

## Modules complete in this genome
Valine/isoleucine biosynthesis, pyruvate => valine / 2-oxobutanoate => isoleucine (M00019)
